Organism: Aquidulcibacter paucihalophilus 19MK03-0.1R-21, genome GCA_030285985.1 (Alphaproteobacteria); 5 of 8 orthologous groups of one pathway present.

- PdxB, 4-phosphoerythronate dehydrogenase (COG1052; EC 1.1.1.290): KB221_00905 (WIY69598.1, 328 aa), KB221_06065 (WIY70585.1, 299 aa)
  4-phospho-D-erythronate + NAD(+) = (R)-3-hydroxy-2-oxo-4-phosphooxybutanoate + NADH + H(+)
- dxs, Deoxyxylulose-5-phosphate synthase (COG1154; EC 2.2.1.7): KB221_12815 (WIY68955.1, 636 aa)
  D-glyceraldehyde 3-phosphate + pyruvate + H(+) = 1-deoxy-D-xylulose 5-phosphate + CO2
- pdxA, 4-hydroxy-L-threonine phosphate dehydrogenase PdxA (COG1995; EC 1.1.1.262): KB221_09255 (WIY68290.1, 334 aa)
  4-(phosphooxy)-L-threonine + NAD(+) = 3-amino-2-oxopropyl phosphate + CO2 + NADH
- pdxJ, Pyridoxine 5'-phosphate synthase PdxJ (COG0854; EC 2.6.99.2): KB221_08635 (WIY68172.1, 245 aa)
  3-amino-2-oxopropyl phosphate + 1-deoxy-D-xylulose 5-phosphate = pyridoxine 5'-phosphate + phosphate + 2 H2O + H(+)
- pdxH, Pyridoxine/pyridoxamine 5'-phosphate oxidase (COG0259; EC 1.4.3.5): KB221_05980 (WIY70568.1, 224 aa)
  (1) pyridoxamine 5'-phosphate + O2 + H2O = pyridoxal 5'-phosphate + H2O2 + NH4(+). (2) pyridoxine 5'-phosphate + O2 = pyridoxal 5'-phosphate + H2O2
Not found in this genome: pdxK (COG2240), SNZ1 (COG0214), SNZ2 (COG0311)

Pathway or system: Pyridoxal phosphate biosynthesis.
